L-lysine biosynthesis via DAP pathway in Leptospira neocaledonica

Class: Amino-acid biosynthesis. Proteins placed by automatic annotation (unreviewed entries).

Sub-pathway: (S)-tetrahydrodipicolinate from L-aspartate
Step 1 of 4: aspartate kinase (EC 2.7.2.4). Genes: CH365_08170 (A0A2M9ZZR6)
  L-aspartate + ATP = 4-phospho-L-aspartate + ADP [RHEA:23776]
Step 3 of 4: 4-hydroxy-tetrahydrodipicolinate synthase (EC 4.3.3.7). Genes: dapA (CH365_12190, A0A2M9ZXL5)
  L-aspartate 4-semialdehyde + pyruvate = (2S,4S)-4-hydroxy-2,3,4,5-tetrahydrodipicolinate + H2O + H(+) [RHEA:34171]
Step 4 of 4: 4-hydroxy-tetrahydrodipicolinate reductase (EC 1.17.1.8). Genes: dapB (CH365_12185, A0A2M9ZXJ3)
  (S)-2,3,4,5-tetrahydrodipicolinate + NADP(+) + H2O = (2S,4S)-4-hydroxy-2,3,4,5-tetrahydrodipicolinate + NADPH + H(+) [RHEA:35331]
  (S)-2,3,4,5-tetrahydrodipicolinate + NAD(+) + H2O = (2S,4S)-4-hydroxy-2,3,4,5-tetrahydrodipicolinate + NADH + H(+) [RHEA:35323]

Sub-pathway: LL-2,6-diaminopimelate from (S)-tetrahydrodipicolinate (aminotransferase route)
Step 1 of 1: LL-diaminopimelate aminotransferase (EC 2.6.1.83). Genes: dapL (CH365_12510, A0A2M9ZXW5)
  (2S,6S)-2,6-diaminopimelate + 2-oxoglutarate = (S)-2,3,4,5-tetrahydrodipicolinate + L-glutamate + H2O + H(+) [RHEA:23988]

Sub-pathway: DL-2,6-diaminopimelate from LL-2,6-diaminopimelate
Step 1 of 1: diaminopimelate epimerase (EC 5.1.1.7). Genes: dapF (CH365_06215, A0A2N0A123)
  (2S,6S)-2,6-diaminopimelate = meso-2,6-diaminopimelate [RHEA:15393]

Not placed at a step:
Other members. Genes: asd (CH365_14185, A0A2M9ZWW2)
